L-serine biosynthesis in Xenorhabdus szentirmaii DSM 16338

Class: Amino-acid biosynthesis. Proteins placed by automatic annotation (unreviewed entries).

Sub-pathway: L-serine from 3-phospho-D-glycerate
Step 1 of 3: phosphoglycerate dehydrogenase (EC 1.1.1.95); 2-oxoglutarate reductase (EC 1.1.1.399). Genes: serA (XSR1_350033, W1IZ07)
  (2R)-3-phosphoglycerate + NAD(+) = 3-phosphooxypyruvate + NADH + H(+) [RHEA:12641]
  (R)-2-hydroxyglutarate + NAD(+) = 2-oxoglutarate + NADH + H(+) [RHEA:49612]
Step 2 of 3: phosphoserine transaminase (EC 2.6.1.52). Genes: serC (XSR1_220014, W1IVV5)
  O-phospho-L-serine + 2-oxoglutarate = 3-phosphooxypyruvate + L-glutamate [RHEA:14329]
  4-(phosphooxy)-L-threonine + 2-oxoglutarate = (R)-3-hydroxy-2-oxo-4-phosphooxybutanoate + L-glutamate [RHEA:16573]
Step 3 of 3: phosphoserine phosphatase (EC 3.1.3.3). Genes: serB (XSR1_30203, W1IXY7)
  O-phospho-D-serine + H2O = D-serine + phosphate [RHEA:24873]
  O-phospho-L-serine + H2O = L-serine + phosphate [RHEA:21208]
